A KEGG organism pathway
Organism: Adhaeretor mobilis (Prokaryotes > Bacteria > Planctomycetota > Adhaeretor)
Projected from a reference pathway through KEGG orthologs, so not all of it need apply to this organism.

Reactions:
- 3-Chloro-2-methyldienelactone => 3-Chloro-2-methylmaleylacetate. 3-Chloro-2-methyldienelactone + H2O <=> 3-Chloro-2-methylmaleylacetate (R09220, EC 3.1.1.45). Catalysed by carboxymethylenebutenolidase: clcD (HG15A2_19190).
- 2-Chloro-5-methyl-cis-dienelactone => 2-Chloro-5-methylmaleylacetate. 2-Chloro-5-methyl-cis-dienelactone + H2O <=> 2-Chloro-5-methylmaleylacetate (R09222, EC 3.1.1.45). Catalysed by carboxymethylenebutenolidase: clcD.

The pathway described above: Toluene degradation - Adhaeretor mobilis
KEGG pathway amob00623
Class: Metabolism > Xenobiotics biodegradation and metabolism
